# Sphingolipid metabolism - Caprimulgus europaeus (Eurasian nightjar)
KEGG pathway ceur00600
Organism: Caprimulgus europaeus (Eurasian nightjar)
Projected from a reference pathway through KEGG orthologs, so not all of it need apply to this organism.
Only part of this genome's gene assignments is listed here.
Class: Metabolism > Lipid metabolism

## Reactions
Sphinganine => Dihydroceramide. Acyl-CoA + Sphinganine <=> CoA + Dihydroceramide (R06517, EC 2.3.1.297, 2.3.1.298). Catalysed by very-long-chain ceramide synthase / ultra-long-chain ceramide synthase: CERS3 (306719448).
N-Acylsphingosine => Sphingosine. N-Acylsphingosine + H2O <=> Fatty acid + Sphingosine (R01494, EC 3.5.1.23). Catalysed by alkaline ceramidase: ACER1 (306729747), ACER2 (306731267); acid ceramidase: ASAH1 (306717378).
Glucosylceramide => Lactosylceramide. Glucosylceramide + UDP-alpha-D-galactose <=> Lactosylceramide + UDP (R03354, EC 2.4.1.274). Catalysed by beta-1,4-galactosyltransferase 6: B4GALT6 (306716478); beta-1,4-galactosyltransferase 5: B4GALT5 (306726455).
Sphingosine => Sphingosine 1-phosphate. Sphingosine + ATP <=> Sphingosine 1-phosphate + ADP (R01926, EC 2.7.1.91). Catalysed by sphingosine kinase: SPHK1 (306727161).
Dihydroceramide => Sphinganine. Dihydroceramide + H2O <=> Fatty acid + Sphinganine (R06518, EC 3.5.1.23). Catalysed by dihydroceramidase: ACER3 (306721574); acid ceramidase: ASAH1.
Sphinganine => Sphinganine 1-phosphate. ATP + Sphinganine <=> ADP + Sphinganine 1-phosphate (R02976, EC 2.7.1.91). Catalysed by sphingosine kinase: SPHK1.
Sphinganine 1-phosphate => Sphinganine. Sphinganine 1-phosphate + H2O <=> Sphinganine + Orthophosphate (R06520, EC 3.1.3.4). Catalysed by phospholipid phosphatase: PLPP3 (306723320), PLPP2 (306729827), PLPP1 (306731219); sphingosine-1-phosphate phosphatase 1: SGPP1 (306722074).
Phytoceramide => Phytosphingosine. Phytoceramide + H2O <=> Fatty acid + Phytosphingosine (R06528, EC 3.5.1.23). Catalysed by acid ceramidase: ASAH1.
N-Acylsphingosine => Ceramide 1-phosphate. ATP + N-Acylsphingosine <=> ADP + Ceramide 1-phosphate (R01495, EC 2.7.1.138). Catalysed by ceramide kinase: CERK (306718893).
Ceramide 1-phosphate => N-Acylsphingosine. Ceramide 1-phosphate + H2O <=> N-Acylsphingosine + Orthophosphate (R06522, EC 3.1.3.4). Catalysed by phospholipid phosphatase: PLPP3, PLPP2, PLPP1; sphingosine-1-phosphate phosphatase 1: SGPP1.
Galactosylceramide => N-Acylsphingosine. Galactosylceramide + H2O <=> D-Galactose + N-Acylsphingosine (R03617, EC 3.2.1.46). Catalysed by galactosylceramidase: GALC (306722466).
Sphingomyelin => N-Acylsphingosine. Sphingomyelin + H2O <=> N-Acylsphingosine + Choline phosphate (R02541, EC 3.1.4.12). Catalysed by sphingomyelin phosphodiesterase: SMPD1 (306732033); sphingomyelin phosphodiesterase 2: SMPD2 (306729257); sphingomyelin phosphodiesterase 3: SMPD3 (306724489).
N-Acylsphingosine <=> Sphingomyelin. N-Acylsphingosine + Phosphatidylcholine <=> Sphingomyelin + 1,2-Diacyl-sn-glycerol (R08969, EC 2.7.8.27). Catalysed by sphingomyelin synthase / ceramide phosphoethanolamine synthase / phosphatidylethanolamine phospholipase C: SGMS2 (306718059), SGMS1 (306719501).
N-Acylsphingosine => Ceramide phosphoethanolamine. Phosphatidylethanolamine + N-Acylsphingosine <=> Ceramide phosphoethanolamine + 1,2-Diacyl-sn-glycerol (R13541, EC 2.7.8.48). Catalysed by sphingomyelin synthase / ceramide phosphoethanolamine synthase / phosphatidylethanolamine phospholipase C: SGMS2, SGMS1; ceramide phosphoethanolamine synthase / phosphatidylethanolamine phospholipase C: SAMD8 (306719896).
Digalactosylceramide => Galactosylceramide. Digalactosylceramide + H2O <=> Galactosylceramide + D-Galactose (R04019, EC 3.2.1.22). Catalysed by alpha-galactosidase: GLA (306724997).
Galactosylceramide => Sulfatide. 3'-Phosphoadenylyl sulfate + Galactosylceramide <=> Adenosine 3',5'-bisphosphate + Sulfatide (R04017, EC 2.8.2.11). Catalysed by galactosylceramide sulfotransferase: GAL3ST1 (306726468).
Sulfatide => Galactosylceramide. Sulfatide + H2O <=> Galactosylceramide + Sulfate (R04856, EC 3.1.6.8). Catalysed by arylsulfatase A: ARSA (306719001).
Digalactosylceramide => Digalactosylceramide sulfate. 3'-Phosphoadenylyl sulfate + Digalactosylceramide <=> Adenosine 3',5'-bisphosphate + Digalactosylceramide sulfate (R05105, EC 2.8.2.11). Catalysed by galactosylceramide sulfotransferase: GAL3ST1.
Sphingosine => N-Acylsphingosine. Acyl-CoA + Sphingosine <=> CoA + N-Acylsphingosine (R01496, EC 2.3.1.297, 2.3.1.298). Catalysed by very-long-chain ceramide synthase / ultra-long-chain ceramide synthase: CERS3.
Psychosine => Sphingosine. Psychosine + H2O <=> D-Galactose + Sphingosine (R13179, EC 3.2.1.46). Catalysed by galactosylceramidase: GALC.
Glucosylceramide => N-Acylsphingosine. Glucosylceramide + H2O <=> D-Glucose + N-Acylsphingosine (R01498, EC 3.2.1.45). Catalysed by non-lysosomal glucosylceramidase: GBA2 (306731607).
Lactosylceramide => Glucosylceramide. Lactosylceramide + H2O <=> Glucosylceramide + D-Galactose (R03355, EC 3.2.1.23). Catalysed by beta-galactosidase: GLB1 (306720502).
Lactosylceramide => Lactosylceramide sulfate. 3'-Phosphoadenylyl sulfate + Lactosylceramide <=> Adenosine 3',5'-bisphosphate + Lactosylceramide sulfate (R12960, EC 2.8.2.11). Catalysed by galactosylceramide sulfotransferase: GAL3ST1.
Lactosylceramide sulfate => Lactosylceramide. Lactosylceramide sulfate + H2O <=> Lactosylceramide + Sulfate (R12961, EC 3.1.6.8). Catalysed by arylsulfatase A: ARSA.
Sphingosine 1-phosphate => Sphingosine. Sphingosine 1-phosphate + H2O <=> Sphingosine + Orthophosphate (R06521, EC 3.1.3.4). Catalysed by phospholipid phosphatase: PLPP3, PLPP2, PLPP1; sphingosine-1-phosphate phosphatase 1: SGPP1.
GM4 => Galactosylceramide. Galactosylceramide + N-Acetylneuraminate <=> GM4 + H2O (R04018, EC 3.2.1.18). Catalysed by sialidase-2/3/4: NEU2 (306721423), NEU4 (306721427).
alpha-D-Galactosyl-(1->4)-beta-D-galactosyl-(1->4)-beta-D-glucosyl-(1<->1)-ceramide => Lactosylceramide. alpha-D-Galactosyl-(1->4)-beta-D-galactosyl-(1->4)-beta-D-glucosyl-(1<->1)-ceramide + H2O <=> D-Galactose + Lactosylceramide (R03618, EC 3.2.1.22). Catalysed by alpha-galactosidase: GLA.
D-Galactosyl-N-acetyl-D-galactosaminyl-(N-acetylneuraminyl)-D-galactosyl-D-glucosylceramide => N-Acetyl-D-galactosaminyl-(N-acetylneuraminyl)-D-galactosyl-D-glucosylceramide. D-Galactosyl-N-acetyl-D-galactosaminyl-(N-acetylneuraminyl)-D-galactosyl-D-glucosylceramide + H2O <=> N-Acetyl-D-galactosaminyl-(N-acetylneuraminyl)-D-galactosyl-D-glucosylceramide + D-Galactose (R04633, EC 3.2.1.23). Catalysed by beta-galactosidase: GLB1.
GM3 => Lactosylceramide. Lactosylceramide + N-Acetylneuraminate <=> GM3 + H2O (R03491, EC 3.2.1.18). Catalysed by sialidase-2/3/4: NEU2, NEU4.
GA1 => GA2. GA1 + H2O <=> GA2 + D-Galactose (R05112, EC 3.2.1.23). Catalysed by beta-galactosidase: GLB1.
D-Glucosylsphingosine => Sphingosine. D-Glucosylsphingosine + H2O <=> D-Glucose + Sphingosine (R13178, EC 3.2.1.45). Catalysed by non-lysosomal glucosylceramidase: GBA2.

## Other genes on the map
GM2A (306721526): ganglioside GM2 activator [K12383]

## Modules complete in this genome
Lactosylceramide biosynthesis (M00066)
Sphingosine biosynthesis (M00099)
